L-cysteine biosynthesis in Agrobacterium tumefaciens str. B6

Class: Amino-acid biosynthesis. Proteins placed by automatic annotation (unreviewed entries).

Sub-pathway: L-cysteine from L-serine
Step 1 of 2: serine O-acetyltransferase (EC 2.3.1.30). Genes: AGR4A_Cc150037 (A0A822UXT8)
  L-serine + acetyl-CoA = O-acetyl-L-serine + CoA [RHEA:24560]
